Ubiquinone and other terpenoid-quinone biosynthesis - Sulfitobacter alexandrii
KEGG pathway suam00130
Organism: Sulfitobacter alexandrii (Prokaryotes > Bacteria > Alphaproteobacteria > Sulfitobacter)
The steps and any description are KEGG's general ones. This genome's genes are matched to them by orthology.
Class: Metabolism > Metabolism of cofactors and vitamins

## Ubiquinone biosynthesis, prokaryotes, chorismate (+ polyprenyl-PP) => ubiquinol (module M00117, partly present)
Step 1: Chorismate <=> 4-Hydroxybenzoate. Reaction R01302. No gene is listed for this step.
Step 2: 4-Hydroxybenzoate + all-trans-Polyprenyl diphosphate => 4-Hydroxy-3-polyprenylbenzoate. all-trans-Polyprenyl diphosphate + 4-Hydroxybenzoate <=> 4-Hydroxy-3-polyprenylbenzoate + Diphosphate (R05000, EC 2.5.1.39). Catalysed by 4-hydroxybenzoate polyprenyltransferase: BOO69_03470.
Step 3: 4-Hydroxy-3-polyprenylbenzoate => 2-Polyprenylphenol. Reaction R04985. No gene is listed for this step.
Step 4: 2-Polyprenylphenol => 2-Polyprenyl-6-hydroxyphenol. Reaction R08768. No gene is listed for this step.
Step 5: 2-Polyprenyl-6-hydroxyphenol => 2-Polyprenyl-6-methoxyphenol. 2-Polyprenyl-6-hydroxyphenol + S-Adenosyl-L-methionine <=> 2-Polyprenyl-6-methoxyphenol + S-Adenosyl-L-homocysteine (R08769, EC 2.1.1.222). Catalysed by 2-polyprenyl-6-hydroxyphenyl methylase / 3-demethylubiquinone-9 3-methyltransferase: BOO69_18320.
Step 6: 2-Polyprenyl-6-methoxyphenol => 2-Methoxy-6-all-trans-polyprenyl-1,4-benzoquinol. 2-Polyprenyl-6-methoxyphenol + Oxygen <=> 2-Methoxy-6-all-trans-polyprenyl-1,4-benzoquinol + H2O (R12658, EC 1.14.13.-). Catalysed by 2-octaprenyl-6-methoxyphenol hydroxylase: BOO69_06040, BOO69_16650.
Step 7: 2-Methoxy-6-all-trans-polyprenyl-1,4-benzoquinol => 5-Methoxy-2-methyl-3-(all-trans-polyprenyl)benzene-1,4-diol. S-Adenosyl-L-methionine + 2-Methoxy-6-all-trans-polyprenyl-1,4-benzoquinol <=> S-Adenosyl-L-homocysteine + 5-Methoxy-2-methyl-3-(all-trans-polyprenyl)benzene-1,4-diol (R09737, EC 2.1.1.201). Catalysed by demethylmenaquinone methyltransferase / 2-methoxy-6-polyprenyl-1,4-benzoquinol methylase: BOO69_00025.
Step 8: 5-Methoxy-2-methyl-3-(all-trans-polyprenyl)benzene-1,4-diol => 3-Demethylubiquinol. Reaction R12067. No gene is listed for this step.
Step 9: 3-Demethylubiquinol => Ubiquinol. S-Adenosyl-L-methionine + 3-Demethylubiquinol <=> S-Adenosyl-L-homocysteine + Ubiquinol (R12657, EC 2.1.1.64). Catalysed by 2-polyprenyl-6-hydroxyphenyl methylase / 3-demethylubiquinone-9 3-methyltransferase: BOO69_18320.

## Further reactions
Demethylmenaquinol => Menaquinol. Demethylmenaquinol + S-Adenosyl-L-methionine <=> Menaquinol + S-Adenosyl-L-homocysteine (R09736, EC 2.1.1.163). Catalysed by demethylmenaquinone methyltransferase / 2-methoxy-6-polyprenyl-1,4-benzoquinol methylase: BOO69_00025.
Phylloquinone => Phylloquinol. Phylloquinone + NADH + H+ <=> Phylloquinol + NAD+ (R03816, EC 1.6.5.2). Catalysed by NAD(P)H dehydrogenase (quinone): BOO69_15525; NAD(P)H dehydrogenase (quinone): BOO69_21065.
Menaquinone => Menaquinol. Menaquinone + H+ + NADH <=> Menaquinol + NAD+ (R02964, EC 1.6.5.2). Catalysed by NAD(P)H dehydrogenase (quinone): BOO69_15525; NAD(P)H dehydrogenase (quinone): BOO69_21065.
4-Hydroxybenzoyl-CoA => 4-Hydroxybenzoate. 4-Hydroxybenzoyl-CoA + H2O <=> 4-Hydroxybenzoate + CoA (R01301, EC 3.1.2.23). Catalysed by 4-hydroxybenzoyl-CoA thioesterase: BOO69_03865, BOO69_15560, BOO69_19305.
2-Polyprenyl-6-methoxyphenol + Oxygen <=> 2-Polyprenyl-6-methoxy-1,4-benzoquinone + H2O (R08773, EC 1.14.13.-). Catalysed by 2-octaprenyl-6-methoxyphenol hydroxylase: BOO69_06040, BOO69_16650.
2-Polyprenyl-6-methoxy-1,4-benzoquinone + S-Adenosyl-L-methionine <=> 2-Polyprenyl-3-methyl-6-methoxy-1,4-benzoquinone + S-Adenosyl-L-homocysteine (R08774). Catalysed by demethylmenaquinone methyltransferase / 2-methoxy-6-polyprenyl-1,4-benzoquinol methylase: BOO69_00025.
